# Cationic antimicrobial peptide (CAMP) resistance - Moraxella nasicaprae
KEGG pathway mnc01503
Organism: Moraxella nasicaprae (Prokaryotes > Bacteria > other Gammaproteobacteria > Moraxella)
Projected from a reference pathway through KEGG orthologs, so not all of it need apply to this organism.
Class: Human Diseases > Drug resistance: antimicrobial

Interactions and regulation (reference wiring, genes placed by orthology):
* LU297_01415 [acrA] binds LU297_01410 [acrB].
* lpxA activates KDO2-lipid A.

Genes:
* LU297_09735: N-acetylmuramoyl-L-alanine amidase [K01448; EC 3.5.1.28]
* LU297_05260: thiol:disulfide interchange protein DsbA/DsbL [K03673; EC 1.8.4.15]
* LU297_01415: efflux RND transporter periplasmic adaptor subunit [K03585]
* LU297_01410: efflux RND transporter permease subunit [K18138]
* lpxA (LU297_01330): acyl-ACP--UDP-N-acetylglucosamine O-acyltransferase [K00677; EC 2.3.1.129]
